Gluconeogenesis in Wansuia hejianensis

Class: Carbohydrate biosynthesis. Proteins placed by automatic annotation (unreviewed entries).

Member: fructose-bisphosphatase (EC 3.1.3.11). Genes: fbp (H9Q79_08025, A0A7G9GHB8)
  beta-D-fructose 1,6-bisphosphate + H2O = beta-D-fructose 6-phosphate + phosphate [RHEA:11064]
Member: glucose-6-phosphate isomerase (EC 5.3.1.9). Genes: pgi (H9Q79_13105, A0A7G9GAL2)
  alpha-D-glucose 6-phosphate = beta-D-fructose 6-phosphate [RHEA:11816]
Member: triose-phosphate isomerase (EC 5.3.1.1). Genes: H9Q79_12345 (A0A7G9GA71), tpiA (H9Q79_00945, A0A7G9GDM3)
  D-glyceraldehyde 3-phosphate = dihydroxyacetone phosphate [RHEA:18585]
Member: phosphoenolpyruvate carboxykinase (ATP) (EC 4.1.1.49). Genes: pckA (H9Q79_08070, A0A7G9GHC6)
  oxaloacetate + ATP = phosphoenolpyruvate + ADP + CO2 [RHEA:18617]
